Starch and sucrose metabolism - Candidatus Purcelliella pentastirinorum
KEGG pathway ppet00500
Organism: Candidatus Purcelliella pentastirinorum (Prokaryotes > Bacteria > Enterobacteria > Purcelliella)
Genes are placed on KEGG's reference pathway by orthology. The organism may not use every step.
Class: Metabolism > Carbohydrate metabolism

Reactions:
alpha,alpha-Trehalose => alpha,alpha'-Trehalose 6-phosphate. alpha,alpha-Trehalose + Protein N(pi)-phospho-L-histidine <=> alpha,alpha'-Trehalose 6-phosphate + Protein histidine (R02780, EC 2.7.1.201). Catalysed by sugar PTS system EIIA component: C9I82_175.
Maltose => Maltose 6'-phosphate. Protein N(pi)-phospho-L-histidine + Maltose <=> Protein histidine + Maltose 6'-phosphate (R04111, EC 2.7.1.208). Catalysed by sugar PTS system EIIA component: C9I82_175.
